Organism: Zea mays
Source: MapMan bin assignment (MapMan store resource 537)

Genes assigned to this bin (20):
- LOC100193109 (uncharacterized LOC100193109)
- LOC100216854 (uncharacterized LOC100216854)
- LOC100281770 (pollen-specific kinase partner protein)
- LOC100382507 (Rop guanine nucleotide exchange factor 2)
- Zm00001d023356
- Zm00001d047899
- Zm00001d012691
- LOC100274290 (uncharacterized LOC100274290)
- LOC100191433 (uncharacterized LOC100191433)
- LOC103633172 (rop guanine nucleotide exchange factor 3)
- Zm00001d049679
- Zm00001d037119
- LOC100194277 (uncharacterized LOC100194277)
- LOC103626931 (rop guanine nucleotide exchange factor 10)
- LOC100280417 (Rop guanine nucleotide exchange factor 14)
- LOC100191669 (pollen-specific kinase partner protein)
- LOC100285947 (pollen-specific kinase partner protein)
- LOC100191505 (uncharacterized LOC100191505)
- LOC100279236 (uncharacterized LOC100279236)
- LOC103651184 (rop guanine nucleotide exchange factor 9)

MapMan bin: Multi-process regulation > ROP-GTPase regulatory system > RopGEF guanine nucleotide exchange factor activities > exchange factor (PRONE)
Identifier: 27.5.3.1
Parent bin: Multi-process regulation > ROP-GTPase regulatory system > RopGEF guanine nucleotide exchange factor activities
